Organism: Oryza barthii
Source: ObarthiiCyc enzyme list, placed on PMN pathways by enzyme name (computationally predicted pathway/genome database)

Steps:
1. S-adenosyl-L-methionine + (E)-caffeoyl-CoA => H+ + feruloyl-CoA + S-adenosyl-L-homocysteine (EC 2.1.1.104)
   enzyme: caffeoyl-CoA O-methyltransferase, encoded by OBART08G03200, OBART06G04420, OBART08G19290, OBART08G19300, OBART09G14180
2. feruloyl-CoA + 2-oxoglutarate + dioxygen => 6'-hydroxyferuloyl-CoA + succinate + CO2 (EC 1.14.11)
   no enzyme is linked to this step in the database
3. 6'-hydroxyferuloyl-CoA => scopoletin + coenzyme A (spontaneous)

Genes (5): OBART08G03200, OBART06G04420, OBART08G19290, OBART08G19300, OBART09G14180

Pathway name: scopoletin biosynthesis

Identifier: PWY-6792
Pathway class: Coumarins Biosynthesis
Linked pathways: (E)-caffeoyl-CoA -> phenylpropanoid biosynthesis
Evidence in the reference record: experimental
References: PMID 18547395

Summary (from the reference record of this pathway):
Scopoletin (7-hydroxy-6-methoxy coumarin) is a hydroxycoumarin. It is found in a number of plant species including Arabidopsis, cassava, sweet potato, sunflower, cotton and tobacco [PMID 19004461, 18547395]. Scopoletin is thought to be involved in plant defense responses. In tobacco, accumulation of scopoletin was shown to strongly correlate with tobacco mosaic virus-induced localized acquired resistance [PMID 12060240]. Scopoletin was indicated to have many pharmacological effects as well, such as antidepressant [PMID 20599906], anti-arthritic [PMID 21078410], anti-gastro-esophageal inflammatory [PMID 21163341], potential in ameliorate insulin resistance [PMID 20886413], and potential in treatment of hypertriglyceridemia [PMID 17786283]. In addition, it was also shown to have antitermite activity [PMID 20563628]. The biosynthesis pathway leading to scopoletin in plants is still largely unclear. Genetic and biochemical evidence in Arabidopsis supports that, in this plant, scopoletin is derived from feruloyl-CoA, not ferulate [PMID 18547395] as previously thought. A 2-oxoglutarate-dependent dioxygenase is responsible for the ortho-hydroxylation of feruloyl-CoA, an important branch point from lignin biosynthesis. Ortho-hydroxylation of the feruloyl-CoA aromatic ring is followed by trans-cis isomerization of the side chain, and subsequent lactonization to close the ring and yield scopoletin. The mechanism of the E-Z isomerization step in the biosynthesis of coumarins varies between genera or even species, for being either light-dependent photoisomerization or light-independent enzyme catalyzed isomerization [PMID 19004461]. It is not clear what mechanism is involved in the above depicted scopoletin biosynthesis pathway in Arabidopsis.
